# Thhalv10010353m.g targets

Organism: Eutrema salsugineum
Source: PlantRegMap
Method: promoter motif matches that lie in conserved elements or pass the FunTFBS conservation filter

Targets with a functional binding site (FunTFBS) (50):
Thhalv10018177m.g, Thhalv10015674m.g, Thhalv10013993m.g, Thhalv10005529m.g, Thhalv10021531m.g, Thhalv10023334m.g, Thhalv10004959m.g, Thhalv10000635m.g, Thhalv10024807m.g, Thhalv10020358m.g, Thhalv10001878m.g, Thhalv10013570m.g, Thhalv10011451m.g, Thhalv10004676m.g, Thhalv10023407m.g, Thhalv10016436m.g, Thhalv10021011m.g, Thhalv10013115m.g, Thhalv10006281m.g, Thhalv10006502m.g, Thhalv10010640m.g, Thhalv10005229m.g, Thhalv10029085m.g, Thhalv10006244m.g, Thhalv10019978m.g,
Thhalv10002026m.g, Thhalv10020717m.g, Thhalv10002040m.g, Thhalv10023100m.g, Thhalv10018746m.g, Thhalv10007206m.g, Thhalv10025359m.g, Thhalv10027188m.g, Thhalv10020278m.g, Thhalv10003962m.g, Thhalv10016308m.g, Thhalv10014223m.g, Thhalv10010457m.g, Thhalv10011335m.g, Thhalv10017707m.g, Thhalv10022000m.g, Thhalv10021806m.g, Thhalv10002148m.g, Thhalv10027775m.g, Thhalv10014874m.g, Thhalv10013697m.g, Thhalv10024359m.g, Thhalv10008922m.g, Thhalv10025836m.g, Thhalv10003728m.g

Targets with a motif in a conserved element (200):
Thhalv10000024m.g Thhalv10000138m.g Thhalv10000268m.g Thhalv10000325m.g Thhalv10000408m.g Thhalv10000477m.g Thhalv10000578m.g Thhalv10000722m.g Thhalv10000935m.g Thhalv10001418m.g Thhalv10001551m.g Thhalv10001639m.g Thhalv10001715m.g Thhalv10001893m.g Thhalv10001957m.g Thhalv10001960m.g Thhalv10001974m.g Thhalv10002556m.g Thhalv10002685m.g Thhalv10002714m.g Thhalv10003542m.g Thhalv10003597m.g Thhalv10003629m.g Thhalv10003706m.g Thhalv10004021m.g
Thhalv10004201m.g Thhalv10004516m.g Thhalv10004517m.g Thhalv10004720m.g Thhalv10004811m.g Thhalv10004925m.g Thhalv10005159m.g Thhalv10005300m.g Thhalv10005741m.g Thhalv10005742m.g Thhalv10005780m.g Thhalv10005824m.g Thhalv10005827m.g Thhalv10005929m.g Thhalv10006045m.g Thhalv10006069m.g Thhalv10006165m.g Thhalv10006213m.g Thhalv10006497m.g Thhalv10006706m.g Thhalv10006869m.g Thhalv10007187m.g Thhalv10007336m.g Thhalv10007347m.g Thhalv10007352m.g
Thhalv10007360m.g Thhalv10007533m.g Thhalv10007651m.g Thhalv10007686m.g Thhalv10007872m.g Thhalv10007884m.g Thhalv10007915m.g Thhalv10008001m.g Thhalv10008037m.g Thhalv10008132m.g Thhalv10008371m.g Thhalv10008428m.g Thhalv10008511m.g Thhalv10008537m.g Thhalv10008615m.g Thhalv10009327m.g Thhalv10009538m.g Thhalv10009899m.g Thhalv10009986m.g Thhalv10010080m.g Thhalv10010278m.g Thhalv10010338m.g Thhalv10010668m.g Thhalv10011254m.g Thhalv10011323m.g
Thhalv10011669m.g Thhalv10011731m.g Thhalv10012828m.g Thhalv10012854m.g Thhalv10012884m.g Thhalv10013100m.g Thhalv10013298m.g Thhalv10013335m.g Thhalv10013774m.g Thhalv10013829m.g Thhalv10013974m.g Thhalv10014291m.g Thhalv10014426m.g Thhalv10014666m.g Thhalv10014715m.g Thhalv10014814m.g Thhalv10014825m.g Thhalv10014945m.g Thhalv10014960m.g Thhalv10014998m.g Thhalv10015236m.g Thhalv10015251m.g Thhalv10015278m.g Thhalv10015437m.g Thhalv10015576m.g
Thhalv10015627m.g Thhalv10015752m.g Thhalv10015842m.g Thhalv10016015m.g Thhalv10016353m.g Thhalv10016478m.g Thhalv10016586m.g Thhalv10016614m.g Thhalv10016728m.g Thhalv10016764m.g Thhalv10016915m.g Thhalv10017393m.g Thhalv10017421m.g Thhalv10017780m.g Thhalv10017924m.g Thhalv10018020m.g Thhalv10018129m.g Thhalv10018163m.g Thhalv10018227m.g Thhalv10018438m.g Thhalv10018647m.g Thhalv10018704m.g Thhalv10018713m.g Thhalv10018714m.g Thhalv10018800m.g
Thhalv10018997m.g Thhalv10019293m.g Thhalv10019417m.g Thhalv10019495m.g Thhalv10019652m.g Thhalv10020242m.g Thhalv10020318m.g Thhalv10020327m.g Thhalv10020460m.g Thhalv10020693m.g Thhalv10020742m.g Thhalv10020745m.g Thhalv10021066m.g Thhalv10021074m.g Thhalv10021255m.g Thhalv10021301m.g Thhalv10021421m.g Thhalv10021472m.g Thhalv10021512m.g Thhalv10021537m.g Thhalv10021723m.g Thhalv10021729m.g Thhalv10021931m.g Thhalv10022017m.g Thhalv10022065m.g
Thhalv10022090m.g Thhalv10022241m.g Thhalv10022348m.g Thhalv10022378m.g Thhalv10022826m.g Thhalv10023243m.g Thhalv10023356m.g Thhalv10023548m.g Thhalv10023549m.g Thhalv10023600m.g Thhalv10023721m.g Thhalv10023929m.g Thhalv10023988m.g Thhalv10024289m.g Thhalv10024503m.g Thhalv10024519m.g Thhalv10024542m.g Thhalv10024695m.g Thhalv10024763m.g Thhalv10025062m.g Thhalv10025282m.g Thhalv10025284m.g Thhalv10025500m.g Thhalv10025623m.g Thhalv10025798m.g
Thhalv10025799m.g Thhalv10025838m.g Thhalv10025989m.g Thhalv10026029m.g Thhalv10026046m.g Thhalv10026133m.g Thhalv10026264m.g Thhalv10026276m.g Thhalv10026416m.g Thhalv10026481m.g Thhalv10026516m.g Thhalv10026592m.g Thhalv10026786m.g Thhalv10026789m.g Thhalv10027035m.g Thhalv10027110m.g Thhalv10027246m.g Thhalv10027258m.g Thhalv10028187m.g Thhalv10028340m.g Thhalv10028449m.g Thhalv10028679m.g Thhalv10029023m.g Thhalv10029297m.g Thhalv10029494m.g
